Organism: Thellungiella parvula
Source: TparvulaCyc enzyme list, placed on PMN pathways by enzyme name (computationally predicted pathway/genome database)

Reaction steps:
1. a plant soluble heteroglycan + maltose <=> a plant soluble heteroglycan + D-glucopyranose (EC 2.4.1.25)
   no enzyme is linked to this step in the database
2. D-glucopyranose + ATP => D-glucopyranose 6-phosphate + ADP + H+ (EC 2.7.1.1, 2.7.1.2)
   enzyme: hexokinase, encoded by TP3G18070, TP3G33200, TP7G26020, TP1G34820, TP1G37290, TP7G28370, TP_UN0813_001, TP_UN0814_001
   enzyme: glucokinase, encoded by TP7G35480
3. D-glucopyranose 6-phosphate <=> α-D-glucopyranose 1-phosphate (EC 5.4.2.2)
   enzyme: phosphoglucomutase, encoded by TP6G26690, TP1G20650, TP5G25910, TP5G26000, TP5G26100, TP6G14070
4. a plant soluble heteroglycan + phosphate => a plant soluble heteroglycan + α-D-glucopyranose 1-phosphate (EC 2.4.1.1)
   no enzyme is linked to this step in the database
   follows step 1
5. α-D-glucopyranose 1-phosphate + UTP + H+ <=> UDP-α-D-glucose + diphosphate (EC 2.7.7.64, 2.7.7.9)
   no enzyme is linked to this step in the database
   follows step 3
6. α-D-glucose 6-phosphate <=> β-D-fructofuranose 6-phosphate (EC 5.3.1.9)
   enzyme: glucose-6-phosphate isomerase, encoded by TP7G22610, TP2G07360
   follows step 2
7. UDP-α-D-glucose + β-D-fructofuranose 6-phosphate => sucrose 6F-phosphate + UDP + H+ (EC 2.4.1.14)
   enzyme: sucrose phosphate synthase, encoded by TP6G24130, TP6G32390, TP1G03760, TP2G22240, TP6G07300, TP_UN0121_001
   follows step 5
8. sucrose 6F-phosphate + H2O => sucrose + phosphate (EC 3.1.3.24)
   enzyme: sucrose phosphate phosphatase, encoded by TP4G18100, TP5G08120, TP5G09940, TP1G38100

Genes (27): TP3G18070, TP3G33200, TP7G26020, TP1G34820, TP1G37290, TP7G28370, TP7G35480, TP_UN0813_001, TP_UN0814_001, TP6G26690, TP1G20650, TP5G25910, TP5G26000, TP5G26100, TP6G14070, TP7G22610, TP2G07360, TP6G24130, TP6G32390, TP1G03760, TP2G22240, TP6G07300, TP_UN0121_001, TP4G18100, TP5G08120, TP5G09940, TP1G38100

Pathway name: sucrose biosynthesis II

Identifier: PWY-7238
Synonyms: sucrose biosynthesis II (from starch degradation intermediates); sucrose biosynthesis II (plant cytosol)
Pathway class: Sucrose Biosynthesis
Linked pathways: maltose -> TRANS-RXN-239 -> starch degradation II; D-glucopyranose -> starch degradation II -> glucose [in] => glucose [out]
Expected taxonomic range: Viridiplantae
Evidence in the reference record: experimental
References: PMID 16661543, 17080591, 20696445, 14996213, 23393426, 16640603, 16980562

Summary (from the reference record of this pathway):
General Background Sucrose is an important disaccharide in plants and plays a major role in moving carbon through the plant via the phloem from "source" tissues such as photosynthesizing leaves to "sink" tissues such as roots [PMID 23393426]. In the light, triose phosphate, the product of photosynthetic carbon fixation, is transported from the chloroplast into the cytoplasm where it is transformed to hexose phosphate by enzymes of the gluconeogenesis pathway. These hexoses are then used in sucrose biosynthesis. However, as shown in this pathway, sucrose is also produced from the degradation of starch reserves using maltose and β-D-glucopyranose exported from the chloroplast [PMID 23393426]. About This Pathway During starch breakdown in the chloroplast, maltose and β-D-glucopyranose are liberated through a cascade of different enzymatic reactions. maltose can then be transported to the cytosol via MEX1 while β-D-glucopyranose can be transported by pGlcT. In the cytosol, the maltose is used by DPE2 to attach glucosyl units to the poorly defined class of compounds referred to as Soluble HeteroGlycans (SHG). This liberates one glucose directly, but PHS2 can also liberate the deposited glucose from SHG in the form of α-D-glucopyranose 1-phosphate [PMID 16980562, 23393426, 16640603]. This can then be used in a series of reactions shared with the other sucrose biosynthesis pathway. Namely, α-D-glucopyranose 1-phosphate can be converted to UDP-α-D-glucose and then sucrose via a sucrose 6F-phosphate intermediate. Meanwhile, the β-D-glucopyranose derived from starch degradation can be converted to β-D-glucose 6-phosphate vias the activity of cytosolic hexokinase. This product can also then be funneled toward the production of α-D-glucopyranose 1-phosphate via the activity of a phosphoglucomutase. There is another enzyme that can form sucrose - EC 2.4.1.13, sucrose synthase. However, the name of this latter enzyme is misleading, since it has been shown that under most physiological conditions it catalyzes a sucrose cleavage reaction, and is thus involved in sucrose degradation (see sucrose degradation II (sucrose synthase)).
